ORUFI07G06610 targets (part 7 of 7)
Oryza rufipogon, PlantRegMap

Method: promoter scan with the factor's binding motif, no further support

Genes with the motif in their promoter, continued:
ORUFI01G22780, ORUFI01G48050, ORUFI04G19470, ORUFI12G14150, ORUFI05G05610, ORUFI06G02600, ORUFI06G05520, ORUFI03G05110, ORUFI03G32260, ORUFI03G18890, ORUFI11G16910, ORUFI08G15770, ORUFI07G19340, ORUFI06G07040, ORUFI02G08590, ORUFI03G14500, ORUFI08G24420, ORUFI03G20290, ORUFI06G06610, ORUFI01G40830, ORUFI04G23210, ORUFI04G23230, ORUFI02G05930, ORUFI01G34200, ORUFI06G12660,
ORUFI06G20610, ORUFI10G01040, ORUFI02G19850, ORUFI01G15300, ORUFI01G04820, ORUFI11G12150, ORUFI11G05610, ORUFI08G04140, ORUFI01G21060, ORUFI04G17340, ORUFI01G23190, ORUFI06G02410, ORUFI01G17250, ORUFI04G06830, ORUFI07G15190, ORUFI03G13470, ORUFI10G13360, ORUFI04G15770, ORUFI07G26700, ORUFI06G13400, ORUFI03G18660, ORUFI09G07960, ORUFI09G07680, ORUFI05G26610, ORUFI03G29720,
ORUFI03G28920, ORUFI01G21420, ORUFI05G29100, ORUFI06G14280, ORUFI08G11040, ORUFI09G00950, ORUFI11G07780, ORUFI09G15980, ORUFI06G16510, EPlORUG00000000941, ORUFI09G05690, ORUFI02G15150, ORUFI01G48630, ORUFI12G05140, ORUFI11G14380, ORUFI12G07580, ORUFI04G14550, ORUFI02G31170, ORUFI11G07690, ORUFI11G02220, ORUFI07G14850, ORUFI09G14990, ORUFI02G28520, ORUFI06G21690, ORUFI03G35200,
ORUFI07G05820, ORUFI01G10840, ORUFI05G28660, ORUFI10G00970, ORUFI04G08120, ORUFI05G23960, ORUFI04G15740, ORUFI04G03970, ORUFI03G32230, ORUFI06G03270, ORUFI04G32100, ORUFI07G11750, ORUFI05G25570, EPlORUG00000002698, ORUFI03G28670, ORUFI10G21090, ORUFI05G10210, ORUFI10G19250, ORUFI12G07270, ORUFI12G20830, ORUFI02G39120, ORUFI03G07770, ORUFI12G13410, ORUFI09G10260, ORUFI02G08810,
EPlORUG00000000712, ORUFI11G20230, ORUFI03G12960, ORUFI05G15580, ORUFI08G01380, ORUFI01G33260, ORUFI10G11280, ORUFI12G04910, ORUFI07G19470, ORUFI03G06480, ORUFI11G04580, ORUFI01G29090, ORUFI11G14480, ORUFI08G15200, ORUFI07G06650, ORUFI09G00420, ORUFI09G09060, ORUFI02G39700, ORUFI08G23550, ORUFI04G25200, ORUFI02G05070, ORUFI05G14500, ORUFI08G02160, ORUFI06G10440, ORUFI11G08230,
ORUFI11G14490, ORUFI01G07830, ORUFI10G16470, ORUFI01G02570, ORUFI08G24980, ORUFI08G19400, ORUFI02G03510, ORUFI02G22670, ORUFI03G21190, ORUFI11G03770, ORUFI11G10290, ORUFI02G06650, ORUFI09G01610, ORUFI08G15030, ORUFI02G10400, ORUFI07G12410, ORUFI12G09450, ORUFI01G21480, ORUFI07G18870, ORUFI08G00240, ORUFI08G11250, ORUFI03G04800, ORUFI08G05410, ORUFI01G32000, ORUFI05G27370,
ORUFI06G29100, ORUFI02G33110, ORUFI03G17960, ORUFI11G07640, ORUFI02G31810, ORUFI05G25860, ORUFI12G12210, ORUFI12G19300, ORUFI08G13990, ORUFI05G26100, ORUFI03G17930, ORUFI05G26820, ORUFI11G06990, ORUFI01G48320, ORUFI03G36420, ORUFI02G08770, ORUFI01G11150, ORUFI03G08030, ORUFI06G08460, ORUFI08G19530, ORUFI06G04850, ORUFI11G03710, ORUFI06G03330, ORUFI06G22310, ORUFI07G11440,
ORUFI05G09580, ORUFI07G20070, ORUFI03G37280, ORUFI04G07920, ORUFI01G19920, ORUFI02G38860, ORUFI09G13400, ORUFI06G20590, ORUFI04G19460, ORUFI10G15410, ORUFI02G36550, ORUFI06G09910, ORUFI09G00880, ORUFI09G13270, ORUFI04G01750, ORUFI03G14810, ORUFI08G23130, ORUFI07G13820, ORUFI04G25400, ORUFI06G21480, ORUFI07G25420, EPlORUG00000001769, ORUFI01G37960, ORUFI07G00690, ORUFI03G43240,
ORUFI08G17230, ORUFI03G41510, ORUFI01G48930, ORUFI01G12190, ORUFI12G19290, ORUFI02G07970, ORUFI03G40760, ORUFI12G03390, ORUFI05G19880, ORUFI01G05480, ORUFI07G03210, ORUFI11G22960, ORUFI03G11720, ORUFI12G05490, ORUFI04G24800, ORUFI12G18940, ORUFI02G24840, EPlORUG00000002630, ORUFI10G06180, ORUFI08G03690, ORUFI05G04300, ORUFI03G34600, ORUFI12G12970, ORUFI02G24150, ORUFI05G28490,
ORUFI06G16010, ORUFI06G09070, ORUFI11G11090, ORUFI03G08530, ORUFI02G08660, ORUFI01G41280, ORUFI02G30230, ORUFI06G02900, ORUFI06G18670, ORUFI11G16230, ORUFI05G01260, ORUFI07G02630, ORUFI07G08630, EPlORUG00000002467, ORUFI05G06450, ORUFI02G05710, ORUFI09G10760, ORUFI09G18320, ORUFI01G45840, ORUFI08G14260, ORUFI11G25140, ORUFI03G36150, ORUFI07G01490, ORUFI07G22810, ORUFI10G16100,
ORUFI01G45360, ORUFI03G03190, ORUFI08G09060, ORUFI07G19310, ORUFI09G11190, ORUFI04G29090, ORUFI09G12240, ORUFI03G37860, ORUFI10G07020, ORUFI07G00440, ORUFI01G11160, ORUFI07G05610, ORUFI06G07420, ORUFI03G43060, ORUFI11G06270, ORUFI12G16120, ORUFI05G16710, ORUFI10G16480, ORUFI08G05580, ORUFI06G02360, ORUFI08G14460, ORUFI11G24600, ORUFI10G06060, ORUFI05G18650, ORUFI02G26270,
ORUFI11G10740, ORUFI08G10860, ORUFI02G07300, ORUFI03G05270, ORUFI12G11550, ORUFI12G06900, ORUFI08G23640, ORUFI12G06240, ORUFI08G18120, ORUFI12G05920, ORUFI05G25790, ORUFI04G13190, ORUFI03G26970, ORUFI02G36860, ORUFI05G29950, ORUFI02G13950, ORUFI01G33330, ORUFI01G43600, ORUFI12G02740, ORUFI09G16630, ORUFI03G22920, ORUFI06G06010, ORUFI05G14810, ORUFI04G18960, ORUFI04G07490,
ORUFI07G12210, ORUFI08G18350, ORUFI06G16070, ORUFI05G13080, ORUFI04G09580, ORUFI07G17670, ORUFI08G11550, ORUFI02G32390, ORUFI01G30200, ORUFI01G01230, ORUFI01G43970, ORUFI02G30580, ORUFI03G17780, EPlORUG00000000306, ORUFI10G18820, ORUFI04G07150, ORUFI01G02100, ORUFI12G21010, ORUFI02G13200, ORUFI07G22740, ORUFI08G24390, ORUFI01G10920, ORUFI07G05810, ORUFI08G02600, ORUFI06G27740,
ORUFI05G18790, ORUFI04G13530, ORUFI05G18950, ORUFI08G07100, ORUFI02G21160, ORUFI10G01170, ORUFI04G21180, ORUFI12G21230, ORUFI07G12520, ORUFI12G07570, ORUFI10G16900, ORUFI07G08090, ORUFI02G32630, ORUFI02G29700, ORUFI02G09550, ORUFI06G14840, ORUFI05G14160, ORUFI04G30850, ORUFI11G21190, ORUFI07G11690, ORUFI05G10170, ORUFI05G11390, ORUFI01G37400, ORUFI03G00520, ORUFI02G17040,
ORUFI03G01470, ORUFI11G10430, ORUFI11G02710, ORUFI08G14500, ORUFI07G26000, ORUFI05G18660, ORUFI04G22250, ORUFI07G01410, ORUFI10G03120, ORUFI10G09880, ORUFI09G05050, ORUFI10G18040, ORUFI04G15530, ORUFI07G25380, ORUFI04G11520, ORUFI02G31470, ORUFI06G13710, ORUFI03G33680, ORUFI12G13680, ORUFI03G24870, ORUFI07G28050, ORUFI01G19300, ORUFI05G03040, ORUFI08G24620, ORUFI04G32040,
ORUFI07G07400, ORUFI04G16910, ORUFI03G38910, ORUFI06G07970, ORUFI09G15650, ORUFI10G20850, ORUFI05G15960, ORUFI12G05280, ORUFI04G31220, ORUFI08G01780, ORUFI06G06640, ORUFI09G14380, ORUFI07G00180, ORUFI06G08570, ORUFI02G01550, ORUFI01G13940, ORUFI12G09470, ORUFI02G24270, ORUFI01G43490, ORUFI12G07730, ORUFI03G01870, ORUFI07G09010, ORUFI01G10900, ORUFI04G18000, ORUFI03G37950,
ORUFI02G30910, ORUFI02G33260, EPlORUG00000001529, ORUFI11G25690, ORUFI07G23150, ORUFI09G15110, ORUFI02G05350, ORUFI04G03440, ORUFI01G09090, EPlORUG00000002936, ORUFI12G12450, ORUFI01G43470, ORUFI03G18260, ORUFI02G23070, ORUFI08G09700, ORUFI05G09640, ORUFI05G11490, ORUFI01G12340, ORUFI03G14400, ORUFI01G22340, ORUFI10G11500, ORUFI07G09040, ORUFI10G19390, ORUFI01G35630, ORUFI01G04160,
ORUFI01G00510, ORUFI01G22700, ORUFI06G21550, ORUFI05G05000, ORUFI05G07350, ORUFI04G21590, ORUFI10G07280, ORUFI07G08080, ORUFI08G01190, ORUFI12G11390, ORUFI04G06510, ORUFI05G27000, ORUFI07G22540, ORUFI11G03840, ORUFI12G20290, ORUFI09G11500, ORUFI09G09210, ORUFI03G39300, ORUFI06G11260, ORUFI07G17970, ORUFI02G10890, ORUFI01G19210, ORUFI08G15950, ORUFI08G13890, ORUFI11G07350,
ORUFI11G21660, ORUFI09G12190, ORUFI02G39650, ORUFI11G21110, ORUFI04G17000, ORUFI01G41740, ORUFI03G20550, ORUFI01G06960, ORUFI08G20500, ORUFI02G12680, ORUFI10G09290, ORUFI05G05580, ORUFI04G17710, ORUFI03G23550, ORUFI01G09210, ORUFI03G10930, ORUFI01G13420, ORUFI08G01180, ORUFI01G33060, ORUFI06G13610, ORUFI04G02020, ORUFI01G25200, ORUFI06G02960, ORUFI12G04630, ORUFI09G06030,
ORUFI04G01150, ORUFI02G29640, ORUFI11G00610, ORUFI01G41900, ORUFI07G07920, ORUFI06G07250, ORUFI11G15910, ORUFI02G08870, ORUFI05G13660, ORUFI01G36900, ORUFI08G16330, ORUFI03G11150, ORUFI03G25020, ORUFI01G27250, ORUFI09G12580, ORUFI01G38260, ORUFI03G27190, ORUFI05G09660, ORUFI07G13350, ORUFI05G14410, ORUFI06G11960, ORUFI05G25060, ORUFI11G01100, ORUFI06G29730, ORUFI08G16290,
ORUFI03G21960, ORUFI03G21020, ORUFI10G15060, ORUFI05G15410, ORUFI05G09030, ORUFI08G09930, ORUFI01G00240, ORUFI02G19810, ORUFI03G16360, ORUFI03G27320, ORUFI10G19360, ORUFI06G18200, ORUFI01G26930, ORUFI05G16940, ORUFI11G04110, ORUFI03G11930, ORUFI11G05970, ORUFI08G02080, ORUFI02G18390, ORUFI08G22890, ORUFI07G20910, ORUFI11G20140, ORUFI12G02520, ORUFI08G10100, ORUFI12G20910,
ORUFI07G10340, ORUFI06G16400, EPlORUG00000002860, ORUFI08G11980, ORUFI02G12870, ORUFI10G09160, ORUFI02G01570, ORUFI07G08540, ORUFI01G39660, ORUFI04G27100, ORUFI10G00080, ORUFI06G29840, ORUFI10G12040, ORUFI01G09380, ORUFI08G04350, ORUFI04G28870, ORUFI12G14760, ORUFI01G44680, ORUFI03G16350, ORUFI07G00710, ORUFI06G09810, ORUFI07G16220, ORUFI09G19540, ORUFI01G40320, ORUFI01G41640,
ORUFI11G06850, ORUFI09G15380, ORUFI07G25070, ORUFI04G11040, ORUFI05G29370, ORUFI10G05660, ORUFI06G09930, ORUFI02G29990, ORUFI05G10900, ORUFI04G15970, ORUFI11G20730, ORUFI01G16270, ORUFI03G42140, ORUFI04G01760, ORUFI08G09630, ORUFI03G10590, ORUFI12G02230, ORUFI03G00940, ORUFI03G04440, ORUFI01G23230, ORUFI12G20590, ORUFI06G21370, ORUFI07G26360, ORUFI05G24190, ORUFI03G39550,
ORUFI10G01410, ORUFI12G05950, ORUFI08G23780, ORUFI03G41930, ORUFI01G02590, ORUFI06G18510, ORUFI07G19670, ORUFI08G06830, ORUFI05G19940, ORUFI03G25990, ORUFI06G19790, ORUFI11G04840, ORUFI02G31140, ORUFI09G17000, ORUFI12G13810, ORUFI02G26360, ORUFI10G06210, ORUFI07G27390, ORUFI12G21910, ORUFI01G29510, ORUFI03G27410, ORUFI09G16680, ORUFI01G05530, ORUFI05G03270, ORUFI11G14640,
ORUFI12G04610, ORUFI03G21640, ORUFI03G37890, ORUFI01G10700, ORUFI08G16160, ORUFI07G23370, ORUFI05G07770, ORUFI12G00310, ORUFI11G06020, ORUFI01G26060, ORUFI12G19720, EPlORUG00000000408, ORUFI10G14920, ORUFI06G02290, ORUFI05G03260, ORUFI10G10460, ORUFI12G12850, ORUFI07G00300, ORUFI03G06930, ORUFI03G02850, ORUFI11G07880, ORUFI05G11230, ORUFI03G14490, ORUFI09G02100, ORUFI03G01040,
ORUFI04G11350, ORUFI03G40840, ORUFI04G07590, ORUFI02G28260, ORUFI10G12810, ORUFI04G09430, ORUFI03G36390, ORUFI04G17040, ORUFI12G19790, ORUFI05G00750, ORUFI10G15670, ORUFI07G01540, ORUFI08G02060, ORUFI04G23580, ORUFI03G12940, ORUFI08G06500, EPlORUG00000000721, ORUFI01G43060, ORUFI07G19990, ORUFI11G02540, ORUFI02G07060, ORUFI03G30440, ORUFI01G47870, ORUFI01G31720, ORUFI07G13360,
ORUFI10G05100, ORUFI08G17680, ORUFI04G02850, ORUFI02G11510, ORUFI03G42930, ORUFI01G44850, ORUFI01G00490, ORUFI06G23460, ORUFI07G19970, ORUFI06G21620, ORUFI03G21440, ORUFI06G00760, ORUFI06G23570, ORUFI04G27590, ORUFI03G22460, ORUFI07G26120, ORUFI07G03650, ORUFI01G01290, ORUFI12G21360, ORUFI03G18380, ORUFI12G15280, ORUFI07G24840, ORUFI12G05350, ORUFI10G01720, ORUFI10G08790,
ORUFI07G04360, ORUFI05G15370, ORUFI07G24320, EPlORUG00000002769, ORUFI07G23460, ORUFI10G18980, ORUFI12G05870, ORUFI02G35890, ORUFI01G37800, ORUFI09G13590, ORUFI01G06840, ORUFI03G16410, ORUFI03G31190, ORUFI04G11330, EPlORUG00000002634, ORUFI03G38930, ORUFI03G09110, ORUFI02G38130, ORUFI05G04100, ORUFI11G12140, ORUFI06G06700, ORUFI04G11490, ORUFI01G43780, ORUFI10G06390, ORUFI07G15430,
ORUFI01G08840, ORUFI08G16220, ORUFI04G07330, ORUFI02G39620, ORUFI12G03470, ORUFI04G25300, ORUFI05G29920, ORUFI09G15140, ORUFI07G21300, ORUFI06G14910, ORUFI02G14240, ORUFI08G08330, ORUFI06G12260, ORUFI07G00150, EPlORUG00000001809, ORUFI10G20060, ORUFI08G23400, ORUFI12G04940, ORUFI03G40540, ORUFI09G02950, ORUFI10G07170, ORUFI08G14350, ORUFI08G03790, ORUFI08G04520, ORUFI12G22090,
ORUFI07G15880, ORUFI06G11290, ORUFI01G36130, ORUFI07G04810, ORUFI03G38710, ORUFI08G17340, ORUFI03G11760, ORUFI05G03580, ORUFI02G12830, ORUFI10G10150, ORUFI02G12460, ORUFI11G04640, ORUFI05G19610, ORUFI01G44750, ORUFI01G11470, ORUFI03G40370, ORUFI08G23240, ORUFI07G08980, ORUFI01G42290, ORUFI07G25330, ORUFI01G14200, ORUFI10G20030, ORUFI12G15880, ORUFI01G33050, ORUFI04G09790,
ORUFI07G15450, EPlORUG00000000926, ORUFI07G06600, ORUFI09G17690, ORUFI08G16520, ORUFI05G13780, ORUFI10G05790, ORUFI02G18090, ORUFI07G06310, ORUFI03G21220, ORUFI10G17150, ORUFI08G10330, ORUFI11G14510, ORUFI08G16750, ORUFI01G19110, ORUFI12G01480, ORUFI11G00140, ORUFI06G07540, ORUFI03G24540, ORUFI07G07940, ORUFI04G31500, ORUFI08G22230, ORUFI09G20360, ORUFI08G17720, ORUFI01G19270,
ORUFI02G11650, ORUFI12G01490, ORUFI01G30090, ORUFI05G05120, ORUFI02G28670, ORUFI01G29030, ORUFI01G03540, ORUFI03G26650, ORUFI01G44240, ORUFI07G06590, ORUFI08G16110, ORUFI04G28520, ORUFI03G26810, ORUFI03G41480, ORUFI06G26850, ORUFI01G10430, ORUFI03G00740, ORUFI06G09450, ORUFI07G21210, ORUFI05G11190, ORUFI03G41380, ORUFI01G16930, ORUFI06G03280, ORUFI07G07710, ORUFI03G31280,
ORUFI02G09400, ORUFI10G12820, ORUFI11G20990, ORUFI10G16000, ORUFI07G12960, ORUFI11G25730, ORUFI09G19720, ORUFI07G26430, ORUFI09G12870, ORUFI09G17780, ORUFI02G23680, ORUFI11G05360, ORUFI04G11680, ORUFI03G30150, ORUFI02G03920, ORUFI01G12210, ORUFI03G31920, ORUFI04G31650, ORUFI09G21590, ORUFI11G19300, ORUFI03G01880, ORUFI02G02260, ORUFI04G18380, ORUFI09G06900, ORUFI11G01590,
ORUFI04G23870, ORUFI04G13350, ORUFI06G28480, ORUFI07G12190, ORUFI05G11040, ORUFI12G09170, ORUFI05G11530, ORUFI01G02220, ORUFI05G05590, ORUFI03G33660, ORUFI06G26930, ORUFI03G28680, ORUFI01G10350, ORUFI03G37910, ORUFI06G22940, ORUFI10G07810, ORUFI01G27870, ORUFI07G12170, ORUFI01G44610, ORUFI01G02810, ORUFI10G14230, ORUFI09G06340, ORUFI11G24700, ORUFI02G00680, ORUFI02G39830,
ORUFI02G19090, ORUFI06G06360, ORUFI07G22440, ORUFI06G12360, ORUFI08G02400, ORUFI09G20890, ORUFI07G23790, ORUFI09G08190, ORUFI12G06010, ORUFI03G30210, ORUFI01G07810, ORUFI08G17520, ORUFI06G04990, ORUFI07G07170, ORUFI12G15560, ORUFI01G29590, ORUFI09G01020, ORUFI01G08090, ORUFI07G24650, ORUFI08G02980, ORUFI01G09760, ORUFI02G06010, ORUFI05G22440, ORUFI09G16730, ORUFI01G13280,
ORUFI03G42460, ORUFI10G08780, ORUFI01G05640, ORUFI01G30690, ORUFI07G07810, ORUFI03G37690, ORUFI02G30850, ORUFI11G07980, ORUFI10G13650, ORUFI12G07440, ORUFI03G14100, ORUFI01G05600, ORUFI01G05560, ORUFI02G15700, ORUFI03G31800, ORUFI09G14600, ORUFI11G08020, ORUFI10G12980, ORUFI08G18670, ORUFI02G11990, ORUFI12G07790, ORUFI03G28910, ORUFI08G08710, ORUFI12G11230, ORUFI04G19680,
ORUFI07G17820, ORUFI04G16460, ORUFI01G24120, ORUFI04G12070, ORUFI04G03290, ORUFI07G10640, ORUFI03G25520, ORUFI11G03120, ORUFI01G22650, ORUFI03G28100, ORUFI09G06010, ORUFI01G46350, ORUFI03G25590, ORUFI06G21050, ORUFI03G18990, ORUFI12G17240, ORUFI06G01180, ORUFI07G23910, ORUFI11G03950, ORUFI03G33900, ORUFI01G07550, ORUFI04G30450, ORUFI05G17650, ORUFI02G24450, ORUFI01G35220,
ORUFI10G01980, ORUFI04G15920, ORUFI12G16200, ORUFI10G18630, ORUFI08G20100, ORUFI08G03520, ORUFI03G17160, ORUFI12G17760, ORUFI05G03610, ORUFI11G03930, ORUFI10G17650, ORUFI04G12730, ORUFI03G30030, ORUFI08G09230, ORUFI08G08970, ORUFI01G09100, ORUFI11G02260, ORUFI04G03490, ORUFI08G13050, ORUFI09G08350, ORUFI12G11420, ORUFI08G04830, ORUFI01G23440, ORUFI12G02160, ORUFI11G05730,
ORUFI08G22610, ORUFI06G03060, ORUFI03G39270, ORUFI06G16650, ORUFI01G37650, ORUFI11G08100, ORUFI04G19030, EPlORUG00000001133, ORUFI04G05740, ORUFI06G14940, ORUFI05G12750, ORUFI10G00720, ORUFI08G06100, ORUFI07G27970, ORUFI02G13620, ORUFI03G02680, ORUFI12G14580, ORUFI10G15500, ORUFI12G12340, ORUFI02G37160, ORUFI03G07550, ORUFI07G23950, ORUFI01G29330, ORUFI01G23800, ORUFI12G14780,
ORUFI08G19190, ORUFI12G02040, ORUFI05G18550, ORUFI02G05650, ORUFI05G21620, ORUFI06G00070, ORUFI06G18940, ORUFI02G07870, ORUFI03G07470, ORUFI09G01490, ORUFI12G18610, ORUFI12G03920, ORUFI05G11250, ORUFI03G09100, ORUFI01G10630, ORUFI05G01180, ORUFI04G07400, ORUFI07G26840, ORUFI05G28340, ORUFI09G21170, ORUFI08G03810, ORUFI02G21930, ORUFI02G07770, ORUFI01G26530, ORUFI09G08630,
ORUFI04G09310, ORUFI11G03740, ORUFI03G03870, ORUFI03G35100, ORUFI09G20800, ORUFI01G19000, ORUFI05G28850, ORUFI07G06160, ORUFI06G05090, ORUFI02G02330, ORUFI07G13230, ORUFI03G38160, ORUFI02G34630, ORUFI02G09130, ORUFI12G19270, ORUFI08G10150, ORUFI12G21420, ORUFI12G08400, ORUFI03G19820, ORUFI03G38420, ORUFI01G40170, ORUFI02G23580, ORUFI07G04800, ORUFI08G18230, ORUFI07G19700,
ORUFI02G35790, ORUFI04G09330, ORUFI07G02070, ORUFI01G08550, ORUFI11G22530, ORUFI04G01200, ORUFI04G28860, ORUFI01G11530, ORUFI01G33760, ORUFI10G09380, ORUFI07G24950, ORUFI01G13670, ORUFI02G21500, ORUFI06G06410, ORUFI03G23240, ORUFI07G18150, ORUFI11G20320, ORUFI01G41270, ORUFI06G15130, ORUFI01G12690, ORUFI10G04780, ORUFI05G18500, ORUFI04G31920, ORUFI08G06930, ORUFI06G18840,
ORUFI11G12290, EPlORUG00000001818, ORUFI11G01070, ORUFI01G23950, ORUFI12G03630, ORUFI08G21660, ORUFI03G31760, ORUFI05G02070, ORUFI04G04880, ORUFI06G09470, ORUFI06G25820, ORUFI06G07390, ORUFI01G27530, ORUFI02G09530, ORUFI02G38390, ORUFI10G14190, ORUFI06G27680, ORUFI04G11940, ORUFI03G22370, ORUFI09G07320, ORUFI09G03020, ORUFI04G05970, ORUFI05G18730, ORUFI10G20420, ORUFI04G30150,
ORUFI05G28400, EPlORUG00000003067, ORUFI10G13080, ORUFI01G20420, ORUFI07G22280, ORUFI02G20610, ORUFI12G19570, ORUFI06G24670, ORUFI10G14580, ORUFI08G23220, ORUFI06G16020, ORUFI11G21430, ORUFI10G01750, ORUFI01G05770, ORUFI02G03720, ORUFI10G10650, ORUFI05G22090, ORUFI07G17620, ORUFI01G06120, ORUFI06G05930, ORUFI04G32600, ORUFI04G09890, ORUFI12G04640, ORUFI06G15540, ORUFI04G27680,
ORUFI10G15700, ORUFI02G28070, ORUFI07G21910, ORUFI11G23340, ORUFI05G22870, ORUFI02G01890, ORUFI12G13830, ORUFI11G00460, ORUFI11G22170, ORUFI07G22310, ORUFI08G25880, ORUFI06G15420, ORUFI02G35070, ORUFI03G06910, ORUFI03G43080, ORUFI08G01640, ORUFI08G08370, ORUFI03G29980, ORUFI06G22770, ORUFI07G11860, ORUFI09G06830, ORUFI04G31770, ORUFI08G13790, ORUFI08G26360, ORUFI01G28210,
ORUFI03G09170, ORUFI05G05970, ORUFI11G16720, ORUFI11G12840, ORUFI12G10350, ORUFI04G26910, ORUFI10G10390, ORUFI03G33780, ORUFI07G02170, ORUFI01G18290, ORUFI12G16020, ORUFI01G21650, ORUFI07G13800, ORUFI12G19730, ORUFI01G48170, ORUFI12G03760, ORUFI12G03670, ORUFI08G03110, EPlORUG00000000329, ORUFI03G13760, ORUFI06G16830, ORUFI08G06480, ORUFI01G14120, ORUFI09G15090, ORUFI01G47400,
ORUFI08G03540, ORUFI03G02240, ORUFI04G15930, ORUFI05G25090, ORUFI10G01300, ORUFI08G03770, ORUFI10G16990, ORUFI10G06410, ORUFI06G15940, ORUFI11G18760, ORUFI07G27860, ORUFI04G14030, ORUFI03G25400, ORUFI04G07810, ORUFI06G23560, ORUFI07G18190, ORUFI07G24010, ORUFI12G05610, ORUFI01G03960, ORUFI03G14050, ORUFI08G19330, ORUFI05G23450, ORUFI01G27780, ORUFI01G23090, ORUFI01G37360,
ORUFI09G16790, ORUFI09G16870, ORUFI07G12360, ORUFI12G00250, ORUFI07G06880, ORUFI05G21520, ORUFI01G11200, ORUFI04G12030, ORUFI12G17890, ORUFI12G04160, ORUFI03G23150, ORUFI03G41020, ORUFI07G08810, ORUFI08G07920, ORUFI08G16370, ORUFI04G09670, ORUFI03G36080, ORUFI02G28940, ORUFI05G23030, ORUFI01G42250, ORUFI02G04810, ORUFI06G04900, EPlORUG00000001824, ORUFI06G10310, ORUFI03G14820,
ORUFI01G08930, ORUFI04G10160, ORUFI11G20280, ORUFI07G22060, ORUFI11G06030, ORUFI06G08020, ORUFI10G17350, ORUFI01G00930, ORUFI09G03150, ORUFI09G20850, ORUFI12G12870, ORUFI05G22200, ORUFI02G12800, ORUFI10G04060, ORUFI02G31360, ORUFI05G14130, ORUFI11G18890, ORUFI03G15910, ORUFI06G30080, ORUFI09G08760, ORUFI03G21580, ORUFI12G21960, ORUFI02G37470, ORUFI06G09720, ORUFI06G14170,
ORUFI01G07530, ORUFI08G19170, ORUFI04G17600, ORUFI03G15810, ORUFI09G10870, ORUFI04G15580, ORUFI10G16400, ORUFI10G04700, ORUFI06G11120, ORUFI08G03730, ORUFI11G19240, ORUFI09G11120, ORUFI08G24720, ORUFI05G20360, ORUFI06G26590, ORUFI03G43000, ORUFI09G18670, ORUFI07G09490, ORUFI05G21830, ORUFI12G12320, ORUFI04G04660, ORUFI06G24360, ORUFI08G15590, ORUFI02G32490, ORUFI08G11380,
ORUFI11G14460, ORUFI08G10310, ORUFI10G06490, ORUFI06G05380, ORUFI04G15470, ORUFI12G03310, ORUFI06G00730, ORUFI03G31120, ORUFI03G27670, ORUFI01G31380, ORUFI10G13070, ORUFI06G19100, ORUFI06G26660, ORUFI10G18950, ORUFI09G14310, ORUFI10G10750, ORUFI02G24820, ORUFI07G02780, ORUFI01G47970, ORUFI02G22840, ORUFI08G15920, ORUFI01G23700, ORUFI06G24590, ORUFI08G24200, ORUFI08G15800,
ORUFI02G17870, ORUFI05G04110, ORUFI02G12450, ORUFI04G11300, ORUFI07G05150, ORUFI06G14500, ORUFI09G04300, ORUFI01G29570, ORUFI02G01610, ORUFI02G01810, ORUFI06G00240, ORUFI08G25480, ORUFI10G19820, ORUFI07G16530, ORUFI06G04680, ORUFI01G48520, ORUFI08G21080, ORUFI01G48010, ORUFI01G37570, ORUFI07G19930, ORUFI03G13290, ORUFI09G02360, ORUFI10G10290, ORUFI03G43280, ORUFI01G46020,
ORUFI05G07280, ORUFI03G42770, ORUFI12G17690, ORUFI05G11590, ORUFI07G22490, ORUFI05G28080, ORUFI11G01180, ORUFI05G12030, ORUFI08G18270, ORUFI02G10650, ORUFI11G14650, ORUFI11G08250, ORUFI02G21690, EPlORUG00000002727, ORUFI12G10550, ORUFI12G17460, ORUFI03G35260, ORUFI07G05840, ORUFI08G18640, ORUFI11G08340, ORUFI07G11460, ORUFI02G34860, ORUFI07G07840, ORUFI06G02440, ORUFI09G18470,
ORUFI10G14270, ORUFI03G20670, ORUFI06G05440, ORUFI01G08340, ORUFI04G16710, ORUFI08G03030, ORUFI01G47880, ORUFI01G22270, ORUFI01G15070, ORUFI02G25890, ORUFI08G24950, ORUFI03G42990, ORUFI05G09120, ORUFI03G22100, ORUFI02G09630, ORUFI04G10940, ORUFI07G03050, ORUFI03G04670, ORUFI03G31010, ORUFI06G05710, ORUFI04G27120, ORUFI10G12460, ORUFI01G45610, ORUFI01G42700, ORUFI09G03910,
ORUFI01G38560, ORUFI11G10100, ORUFI05G02780, ORUFI04G08110, ORUFI10G10770, ORUFI03G43590, ORUFI05G05630, ORUFI02G06420, ORUFI04G27240, ORUFI05G08790, ORUFI05G30140, ORUFI02G20930, ORUFI02G26770, ORUFI06G09960, ORUFI07G26230, ORUFI08G22120, ORUFI11G18600, ORUFI06G24760, ORUFI09G18090, ORUFI09G10950, ORUFI06G22730, ORUFI05G10940, ORUFI04G26350, ORUFI03G14140, ORUFI07G10670,
ORUFI07G25150, ORUFI04G29200, ORUFI12G11270, ORUFI09G05620, ORUFI12G19560, ORUFI05G24120, ORUFI12G10870, ORUFI12G16150, ORUFI12G20880, ORUFI05G01520, ORUFI01G13590, ORUFI05G23640, ORUFI01G47210, ORUFI03G35170, ORUFI01G17890, ORUFI01G27550, ORUFI03G16480, ORUFI12G06310, ORUFI02G15090, ORUFI03G33350, ORUFI02G20780, ORUFI04G17650, ORUFI01G46740, ORUFI12G18550, ORUFI12G13130,
EPlORUG00000003090, ORUFI02G06180, ORUFI10G00210, ORUFI08G04920, ORUFI01G21810, ORUFI02G33610, ORUFI07G01780, ORUFI08G04850, ORUFI09G14840, ORUFI06G17110, ORUFI12G15930, ORUFI12G15730, ORUFI12G12260, ORUFI01G13580, ORUFI09G11300, ORUFI10G16210, ORUFI05G16290, ORUFI04G19710, ORUFI01G36190, ORUFI11G00380, ORUFI02G09380, ORUFI02G01560, ORUFI07G20440, ORUFI10G09190, ORUFI02G05540,
ORUFI12G14830, ORUFI11G22110, ORUFI07G03120, ORUFI04G29490, ORUFI12G12160, ORUFI05G30050, ORUFI02G01590, ORUFI07G21150, ORUFI04G01770, ORUFI06G23530, ORUFI03G42810, ORUFI07G07000, ORUFI02G34930, ORUFI09G04990, ORUFI09G10450, ORUFI09G18920, ORUFI07G20150, ORUFI10G06220, ORUFI05G17930, ORUFI05G28520, ORUFI04G20500, ORUFI03G39200, ORUFI06G00170, ORUFI03G05520, ORUFI07G08050,
ORUFI08G14600, ORUFI07G11310, ORUFI05G22270, ORUFI04G32340, ORUFI05G21630, ORUFI08G02580, ORUFI09G19180, ORUFI10G18540, ORUFI07G19050, ORUFI10G16490, ORUFI02G13920, ORUFI07G23070, ORUFI06G24990, ORUFI07G02030, ORUFI01G44600, ORUFI07G19810, ORUFI09G18130, ORUFI04G27630, ORUFI11G19570, ORUFI01G49020, ORUFI07G11160, ORUFI10G03110, ORUFI02G01270, ORUFI02G32810, ORUFI12G04410,
ORUFI03G04630, ORUFI01G27280, ORUFI03G23460, ORUFI12G12180, ORUFI07G04300, ORUFI07G01550, ORUFI01G39530, ORUFI03G34790, ORUFI06G16170, ORUFI07G21280, ORUFI04G29330, ORUFI03G02520, ORUFI02G22780, ORUFI03G29600, ORUFI04G11180, ORUFI01G27840, ORUFI01G34030, ORUFI03G41430, ORUFI05G16960, ORUFI09G05010, ORUFI07G20660, ORUFI02G25310, ORUFI10G16160, ORUFI01G38110, ORUFI02G23040,
ORUFI06G22990, ORUFI11G08710, ORUFI05G26010, ORUFI06G11490, ORUFI01G13340, ORUFI07G22900, ORUFI09G21580, ORUFI07G22030, ORUFI02G13880, ORUFI07G24180, ORUFI01G46440, ORUFI02G01900, ORUFI03G02590, ORUFI06G25590, ORUFI01G03980, ORUFI03G17360, ORUFI03G24700, ORUFI11G09630, ORUFI01G00010, ORUFI10G17970, ORUFI02G10180, ORUFI06G29040, ORUFI02G08540, ORUFI07G16690, ORUFI02G25390,
ORUFI04G09290, ORUFI11G21750, ORUFI04G18190, ORUFI05G07310, ORUFI12G03550, ORUFI01G08760, ORUFI02G31980, ORUFI07G15520, ORUFI12G16480, ORUFI01G03370, ORUFI05G18600, ORUFI11G08540, ORUFI06G13420, ORUFI02G32250, ORUFI06G18220, ORUFI01G42100, ORUFI02G38570, ORUFI03G22500, ORUFI06G07810, ORUFI05G03720, ORUFI09G14880, ORUFI08G18430, ORUFI06G06960, ORUFI01G23790, EPlORUG00000000064,
ORUFI07G25480, ORUFI12G21200, ORUFI05G14430, ORUFI08G26220, ORUFI07G09410, ORUFI10G16200, ORUFI12G21370, ORUFI03G40550, ORUFI06G03170, ORUFI03G14570, ORUFI05G12270, ORUFI11G20110, ORUFI10G04500, EPlORUG00000000836, ORUFI12G09350, ORUFI03G18700, ORUFI12G13670, ORUFI01G05710, ORUFI05G06420, ORUFI01G06730, ORUFI09G08340, ORUFI12G07160, ORUFI12G14670, ORUFI04G17090, ORUFI07G04290,
ORUFI06G23350, ORUFI02G07740, ORUFI03G02080, ORUFI09G16290, ORUFI01G41260, ORUFI01G16380, ORUFI11G10660, ORUFI01G28670, ORUFI09G09160, ORUFI07G22570, ORUFI03G43550, ORUFI02G09490, ORUFI08G16910, ORUFI03G06710, ORUFI02G37110, ORUFI02G31340, ORUFI02G18020, ORUFI03G27260, ORUFI12G18330, ORUFI08G07270, ORUFI07G21250, ORUFI10G19960, ORUFI11G09280, ORUFI01G31320, ORUFI02G39840,
ORUFI03G25790, ORUFI02G12060, ORUFI02G02160, ORUFI06G00320, ORUFI10G16360, ORUFI03G35760, EPlORUG00000002382, ORUFI10G09180, ORUFI01G09280, ORUFI12G03790, ORUFI12G20460, ORUFI02G11900, ORUFI05G15010, EPlORUG00000000634, ORUFI09G08520, ORUFI01G34150, ORUFI05G17200, ORUFI03G05260, ORUFI08G22620, ORUFI04G28290, ORUFI07G26890, ORUFI01G41870, ORUFI08G20220, ORUFI09G18150, ORUFI01G10130,
ORUFI06G09000, ORUFI12G11340, ORUFI05G21140, ORUFI03G07240, ORUFI01G11970, ORUFI05G19520, ORUFI08G20880, ORUFI11G10800, ORUFI10G18660, ORUFI01G06580, ORUFI03G18520, ORUFI08G16280, ORUFI05G14330, EPlORUG00000000675, ORUFI08G23950, ORUFI01G12520, EPlORUG00000000327, ORUFI09G07370, ORUFI03G07670, ORUFI11G16440, ORUFI05G20070, ORUFI02G20590, ORUFI02G32290, ORUFI10G00850, ORUFI04G20930,
ORUFI03G25660, ORUFI01G20900, ORUFI12G03750, ORUFI07G18700, ORUFI02G09360, ORUFI03G08380, ORUFI10G09400, ORUFI11G19880, ORUFI09G17990, ORUFI02G17030, ORUFI07G26580, ORUFI05G15980, ORUFI10G17060, ORUFI11G14390, ORUFI04G06120, ORUFI02G36220, ORUFI01G17550, ORUFI04G26030, ORUFI06G03710, ORUFI10G20640, ORUFI07G05410, ORUFI04G31240, ORUFI07G04390, ORUFI01G44000, ORUFI01G35080,
ORUFI05G19750, ORUFI01G28480, ORUFI11G05250, ORUFI10G11340, ORUFI04G21530, ORUFI01G32520, ORUFI05G28680, ORUFI02G28090, ORUFI09G18240, ORUFI01G44880, ORUFI12G03210, ORUFI02G14650, ORUFI02G14170, ORUFI12G16410, ORUFI04G28120, ORUFI03G38150, ORUFI01G30280, ORUFI03G02210, ORUFI06G18430, ORUFI12G09650, ORUFI04G04720, ORUFI04G30680, ORUFI05G14600, ORUFI03G42690, ORUFI04G28430,
ORUFI11G08690, ORUFI10G04000, ORUFI03G06520, ORUFI11G18200, ORUFI05G19800, ORUFI02G24370, ORUFI02G24430, ORUFI01G24090, ORUFI12G09550, ORUFI01G19750, ORUFI07G18450, ORUFI07G00580, ORUFI12G03070, ORUFI11G19100, ORUFI10G13170, ORUFI05G16170, ORUFI12G21680, ORUFI07G22190, ORUFI04G19000, ORUFI01G02210, ORUFI03G18340, ORUFI12G00040, ORUFI03G21240, ORUFI01G41720, ORUFI04G16550,
ORUFI07G01470, ORUFI07G25960, ORUFI08G20480, ORUFI03G25130, ORUFI06G07470, ORUFI11G16700, ORUFI06G07230, ORUFI03G26740, ORUFI03G09600, ORUFI08G21320, ORUFI01G37670, ORUFI11G21980, ORUFI09G19380, ORUFI10G04950, ORUFI01G30180, ORUFI02G14580, ORUFI02G08830, ORUFI01G26850, ORUFI06G26760, ORUFI06G26370, ORUFI12G01550, ORUFI03G09840, ORUFI05G12330, ORUFI05G06540, ORUFI06G15050,
ORUFI01G13620, ORUFI02G16270, ORUFI05G16780, ORUFI03G05080, ORUFI05G13670, ORUFI06G15060, ORUFI01G41350, ORUFI09G10640, ORUFI05G15130, ORUFI12G12120, ORUFI10G19990, ORUFI02G05720, ORUFI08G02310, ORUFI11G17000, ORUFI12G01760, ORUFI01G37050, ORUFI03G39940, ORUFI03G34430, ORUFI03G28520, ORUFI07G07500, ORUFI06G15820, ORUFI02G31540, ORUFI09G06300, ORUFI03G40010, ORUFI05G29090,
ORUFI05G15020, ORUFI06G07240, ORUFI03G37440, ORUFI05G11200, ORUFI01G42920, ORUFI12G07780, ORUFI11G19190, ORUFI02G16580, ORUFI03G29890, ORUFI03G36260, ORUFI03G24060, ORUFI07G08870, ORUFI08G23300, ORUFI08G04000, ORUFI02G39130, ORUFI09G07930, ORUFI12G04570, ORUFI03G19940, ORUFI04G03630, ORUFI03G35630, ORUFI02G15230, ORUFI04G00570, ORUFI11G00260, ORUFI04G17590, ORUFI05G00370,
ORUFI03G17650, ORUFI06G21600, ORUFI03G25840, ORUFI12G17330, ORUFI08G02010, ORUFI10G02870, ORUFI07G14840, ORUFI12G19850, ORUFI05G22520, EPlORUG00000002904, ORUFI02G02240, ORUFI01G34430, ORUFI02G05820, ORUFI08G03930, ORUFI07G11120, ORUFI02G10090, ORUFI07G06490, ORUFI06G01740, ORUFI04G20230, ORUFI10G16260, ORUFI04G27580, ORUFI09G15340, ORUFI01G35390, ORUFI09G21100, ORUFI10G13330,
ORUFI01G48260, ORUFI12G06390, ORUFI03G37220, ORUFI06G07550, ORUFI01G22310, ORUFI06G06270, ORUFI05G14480, EPlORUG00000000674, ORUFI04G08720, ORUFI11G21500, ORUFI03G24770, ORUFI01G28270, ORUFI03G19010, ORUFI02G19780, ORUFI12G12910, ORUFI03G00180, ORUFI12G14080, ORUFI01G33170, ORUFI02G05110, ORUFI04G32010, ORUFI01G41030, ORUFI02G13420, ORUFI05G17180, ORUFI01G16660, ORUFI03G01210,
ORUFI07G25220, ORUFI08G15850, ORUFI09G11150, ORUFI06G04800, ORUFI09G12760, ORUFI04G02030, ORUFI05G12430, ORUFI08G24210, ORUFI08G26510, ORUFI11G08350, ORUFI11G16110, ORUFI12G19690, ORUFI11G05620, ORUFI11G22790, ORUFI09G19560, ORUFI12G07460, ORUFI02G32020, ORUFI03G06740, ORUFI04G30640, ORUFI11G03650, ORUFI07G17740, ORUFI03G28650, ORUFI03G28270, ORUFI01G38530, ORUFI06G03440,
ORUFI10G02740, ORUFI02G37350, ORUFI08G02560, ORUFI03G05670, ORUFI06G00680, ORUFI10G19880, ORUFI01G20550, ORUFI04G29840, ORUFI11G04230, ORUFI08G22020, ORUFI08G15340, ORUFI03G16800, ORUFI11G08840, ORUFI03G07230, ORUFI10G02910, ORUFI03G27490, ORUFI02G19020, ORUFI02G08860
